# Protein biosynthesis > ribosome biogenesis > large ribosomal subunit (LSU) > LSU proteome > component RPL17

Organism: Phyllostachys edulis
Source: MapMan bin assignment (PLAZA 5.0)

Genes assigned to this bin (5):
PH02Gene01112 PH02Gene07130 PH02Gene25793 PH02Gene36533 PH02Gene43616

Identifier: 17.1.2.1.17
Parent bin: Protein biosynthesis > ribosome biogenesis > large ribosomal subunit (LSU) > LSU proteome
